GDP-L-fucose biosynthesis via de novo pathway in Bacteroides helcogenes P 36-108

Class: Nucleotide-sugar biosynthesis. Proteins placed by automatic annotation (unreviewed entries).

Sub-pathway: GDP-L-fucose from GDP-alpha-D-mannose
Step 2 of 2: GDP-L-fucose synthase (EC 1.1.1.271). Genes: fcl (Bache_2728, E6SWY5)
  GDP-beta-L-fucose + NADP(+) = GDP-4-dehydro-alpha-D-rhamnose + NADPH + H(+) [RHEA:18885]
